Pathway: Glycerophospholipid metabolism - Streptomyces lunaelactis
KEGG pathway slk00564
Organism: Streptomyces lunaelactis (Prokaryotes > Bacteria > Actinomycetota > Streptomyces)
Genes are placed on KEGG's reference pathway by orthology. The organism may not use every step.
Class: Metabolism > Lipid metabolism

[Phosphatidylethanolamine (PE) biosynthesis, PA => PS => PE (module M00093, complete in this genome)]
1) Phosphatidate => CDP-diacylglycerol. CTP + Phosphatidate <=> Diphosphate + CDP-diacylglycerol (R01799, EC 2.7.7.41). Catalysed by phosphatidate cytidylyltransferase: SLUN_28620.
2) CDP-diacylglycerol => Phosphatidylserine. CDP-diacylglycerol + L-Serine <=> CMP + Phosphatidylserine (R01800, EC 2.7.8.8). Catalysed by CDP-diacylglycerol---serine O-phosphatidyltransferase: pssA (SLUN_32545).
3) Phosphatidylserine => Phosphatidylethanolamine. Phosphatidylserine <=> Phosphatidylethanolamine + CO2 (R02055, EC 4.1.1.65). Catalysed by phosphatidylserine decarboxylase: SLUN_32550.

[Further reactions]
  Phosphatidylcholine => Choline phosphate + 1,2-Diacyl-sn-glycerol. Phosphatidylcholine + H2O <=> 1,2-Diacyl-sn-glycerol + Choline phosphate (R01312, EC 3.1.4.3). Catalysed by phospholipase C: SLUN_03570, SLUN_16780, SLUN_27860.
  sn-Glycero-3-phosphocholine => sn-Glycerol 3-phosphate + Choline. sn-Glycero-3-phosphocholine + H2O <=> Choline + sn-Glycerol 3-phosphate (R01030, EC 3.1.4.46). Catalysed by glycerophosphoryl diester phosphodiesterase: SLUN_05160, SLUN_06415, SLUN_07130, SLUN_13415, SLUN_19520, SLUN_28710.
  sn-Glycerol 3-phosphate <=> Glycerone phosphate. sn-Glycerol 3-phosphate + NAD+ <=> Glycerone phosphate + NADH + H+ (R00842, EC 1.1.1.94). Catalysed by glycerol-3-phosphate dehydrogenase (NAD(P)+): SLUN_28215.
  1-Acyl-sn-glycerol 3-phosphate => Phosphatidate. Phosphatidate + CoA <=> 1-Acyl-sn-glycerol 3-phosphate + Acyl-CoA (R02241, EC 2.3.1.51). Catalysed by 1-acyl-sn-glycerol-3-phosphate acyltransferase: SLUN_05510, SLUN_07135, SLUN_08395, SLUN_10415.
  Glycerone phosphate => sn-Glycerol 1-phosphate. sn-Glycerol 1-phosphate + NAD+ <=> Glycerone phosphate + NADH + H+ (R05679, EC 1.1.1.261). Catalysed by glycerol-1-phosphate dehydrogenase [NAD(P)+]: SLUN_34130.
  Glycerone phosphate => sn-Glycerol 1-phosphate. sn-Glycerol 1-phosphate + NADP+ <=> Glycerone phosphate + NADPH + H+ (R05680, EC 1.1.1.261). Catalysed by glycerol-1-phosphate dehydrogenase [NAD(P)+]: SLUN_34130.
  sn-Glycerol 3-phosphate <=> Glycerone phosphate. sn-Glycerol 3-phosphate + NADP+ <=> Glycerone phosphate + NADPH + H+ (R00844, EC 1.1.1.94). Catalysed by glycerol-3-phosphate dehydrogenase (NAD(P)+): SLUN_28215.
  sn-Glycerol 3-phosphate <=> Glycerone phosphate. sn-Glycerol 3-phosphate + FAD <=> Glycerone phosphate + FADH2 (R00848, EC 1.1.5.3). Catalysed by glycerol-3-phosphate dehydrogenase: SLUN_07755, SLUN_24265, SLUN_37160.
  Phosphatidylethanolamine => Ethanolamine phosphate + 1,2-Diacyl-sn-glycerol. Phosphatidylethanolamine + H2O <=> 1,2-Diacyl-sn-glycerol + Ethanolamine phosphate (R02052, EC 3.1.4.3). Catalysed by phospholipase C: SLUN_03570, SLUN_16780, SLUN_27860.
  sn-Glycero-3-phosphoethanolamine => Ethanolamine + sn-Glycerol 3-phosphate. sn-Glycero-3-phosphoethanolamine + H2O <=> Ethanolamine + sn-Glycerol 3-phosphate (R01470, EC 3.1.4.46). Catalysed by glycerophosphoryl diester phosphodiesterase: SLUN_05160, SLUN_06415, SLUN_07130, SLUN_13415, SLUN_19520, SLUN_28710.
  CDP-diacylglycerol => Phosphatidylglycerophosphate. CDP-diacylglycerol + sn-Glycerol 3-phosphate <=> CMP + Phosphatidylglycerophosphate (R01801, EC 2.7.8.5). Catalysed by CDP-diacylglycerol---glycerol-3-phosphate 3-phosphatidyltransferase: pgsA (SLUN_29135).
  Phosphatidylglycerol => 1,2-Diacyl-sn-glycerol + 1,2-Diacyl-sn-glycerol. Phosphatidylglycerol + H2O <=> 1,2-Diacyl-sn-glycerol + sn-Glycerol 3-phosphate (R02027, EC 3.1.4.3). Catalysed by phospholipase C: SLUN_03570, SLUN_16780, SLUN_27860.
  CDP-diacylglycerol + Phosphatidylglycerol => Cardiolipin. Phosphatidylglycerol + CDP-diacylglycerol <=> Cardiolipin + CMP (R02030, EC 2.7.8.41). Catalysed by cardiolipin synthase (CMP-forming): SLUN_06115.

[Modules complete in this genome]
  Phosphatidylethanolamine (PE) biosynthesis, PA => PS => PE (M00093)
